Putative Transporters in Scytonema hofmanni UTEX 2349
Subsystem of EMBL GEMs Scytonema hofmanni UTEX 2349, a genome-scale metabolic model of Scytonema hofmanni UTEX 2349. It holds 4 reactions and 1 gene.
The model file names no subsystems; reactions are grouped by the subsystem or pathway that their identifiers have in BiGG, VMH, KEGG or MetaCyc, so a group may be only a fragment of its pathway.

- Cyanate [extracellular space] + H+ [extracellular space] -> Cyanate [cytosol] + H+ [cytosol]. Cyanate transport via proton symport, no gene assigned.
- D-Glucarate [extracellular space] + H+ [extracellular space] <-> D-Glucarate [cytosol] + H+ [cytosol]. D-glucarate transport via proton symport, reversible, no gene assigned.
- 3-hydroxycinnamic acid [extracellular space] + H+ [extracellular space] <-> 3-hydroxycinnamic acid [cytosol] + H+ [cytosol]. 3-hydroxycinnamic acid transport via proton symport, reversible, encoded by WP_029636651.1.
- 3-(3-hydroxy-phenyl)propionate [extracellular space] + H+ [extracellular space] <-> 3-(3-hydroxy-phenyl)propionate [cytosol] + H+ [cytosol]. 3-(3-hydroxyphenyl)propionate transport via proton symport, reversible, encoded by WP_029636651.1.